Organism: Lotus japonicus
Source: MapMan bin assignment (PLAZA 5.0)

Component RFC1 (1):
Lj3g0003647

Component RFC2 (1):
Lj4g0008217

Component RFC3 (1):
Lj2g0025638

Component RFC4 (1):
Lj1g0021925

Component RFC5 (1):
Lj1g0008455

MapMan bin: Cell cycle organisation > DNA replication > elongation > DNA-tracking platform > PCNA sliding clamp loader complex
Identifier: 13.2.3.4.2
Parent bin: Cell cycle organisation > DNA replication > elongation > DNA-tracking platform
Child terms with annotated genes: Cell cycle organisation > DNA replication > elongation > DNA-tracking platform > PCNA sliding clamp loader complex > component RFC1 (1); Cell cycle organisation > DNA replication > elongation > DNA-tracking platform > PCNA sliding clamp loader complex > component RFC2 (1); Cell cycle organisation > DNA replication > elongation > DNA-tracking platform > PCNA sliding clamp loader complex > component RFC3 (1); Cell cycle organisation > DNA replication > elongation > DNA-tracking platform > PCNA sliding clamp loader complex > component RFC4 (1); Cell cycle organisation > DNA replication > elongation > DNA-tracking platform > PCNA sliding clamp loader complex > component RFC5 (1)
